Pentose phosphate pathway in Staphylococcus carnosus subsp. carnosus TM300

Class: Carbohydrate degradation. Proteins placed by automatic annotation (unreviewed entries).

Sub-pathway: D-ribose 5-phosphate from D-ribulose 5-phosphate (non-oxidative stage)
Step 1 of 1: ribose-5-phosphate isomerase (EC 5.3.1.6). Genes: rpi (Sca_1833, B9DLS8)
  aldehydo-D-ribose 5-phosphate = D-ribulose 5-phosphate [RHEA:14657]

Sub-pathway: D-ribulose 5-phosphate from D-glucose 6-phosphate (oxidative stage)
Step 1 of 3: glucose-6-phosphate dehydrogenase (NADP(+)) (EC 1.1.1.49); glucose-6-phosphate dehydrogenase [NAD(P)(+)] (EC 1.1.1.363). Genes: zwf (Sca_1130, B9DNT2)
  D-glucose 6-phosphate + NADP(+) = 6-phospho-D-glucono-1,5-lactone + NADPH + H(+) [RHEA:15841]
Step 3 of 3: phosphogluconate dehydrogenase (NADP(+)-dependent, decarboxylating) (EC 1.1.1.44). Genes: gnd (Sca_1132, B9DNT4)
  6-phospho-D-gluconate + NADP(+) = D-ribulose 5-phosphate + CO2 + NADPH [RHEA:10116]

Not placed at a step:
Member: transketolase (EC 2.2.1.1). Genes: tkt (Sca_0983, B9DP72)
  D-sedoheptulose 7-phosphate + D-glyceraldehyde 3-phosphate = aldehydo-D-ribose 5-phosphate + D-xylulose 5-phosphate [RHEA:10508]
